Organism: Neisseria iguanae. Proteins placed by automatic annotation (unreviewed entries).

Sub-pathway: spermidine from putrescine
Step 1 of 1: spermidine synthase (EC 2.5.1.16). Genes: speE (C7N83_08100, A0A2P7TZH0)
  S-adenosyl 3-(methylsulfanyl)propylamine + putrescine = S-methyl-5'-thioadenosine + spermidine + H(+) [RHEA:12721]

Pathway: spermidine biosynthesis (amine and polyamine biosynthesis) in Neisseria iguanae.
